Pathway: Sulfur relay system - Micrococcus terreus
KEGG pathway mteu04122
Organism: Micrococcus terreus (Prokaryotes > Bacteria > Actinomycetota > Micrococcus)
Genes are placed on KEGG's reference pathway by orthology. The organism may not use every step.
Class: Genetic Information Processing > Folding, sorting and degradation

Ubiquitin and ubiquitin-like proteins (Ubls) are signalling messengers that control many cellular functions, such as cell proliferation, apoptosis, and DNA repair. It is suggested that Ub-protein modification evolved from prokaryotic sulfurtransfer systems. Molybdenum cofactor (Moco) and thiamin are sulfur-containing cofactors whose biosynthesis includes a key sulfur transfer step that uses unique sulfur carrier proteins, MoaD and ThiS. Ubiquitin, MoaD, and ThiS are all structurally related proteins whose C-termini are activated through adenylation by homologous E1-like enzymes. s2T biosynthesis may share similar chemistry with Moco and thiamin synthesis. In Saccharomyces cerevisiae, Urm1 and Uba4 function as part of a ubl protein conjugation system, though they have sequence homology to bacterial sulfur-transfer enzymes and the ability to function in sulfur transfer.

Interactions and regulation (reference wiring, genes placed by orthology):
* Key: -> activation, -| inhibition, => induced expression, =| repressed expression, --- binding, -+- dissociation, ..> indirect effect, -/- lost interaction, ... state change.
* R3I42_05855 [iscS] -> R3I42_12180 [TST]/R3I42_01840 [TST]/R3I42_03110 [TST]

Genes:
* R3I42_05855: cysteine desulfurase family protein [K04487; EC 2.8.1.7]
* R3I42_12180: sulfurtransferase [K01011; EC 2.8.1.1, 2.8.1.2]
* R3I42_01840: sulfurtransferase [K01011; EC 2.8.1.1, 2.8.1.2]
* R3I42_03110: sulfurtransferase [K01011; EC 2.8.1.1, 2.8.1.2]
* mnmA (R3I42_05850): tRNA 2-thiouridine(34) synthase MnmA [K00566; EC 2.8.1.13]
